One subsystem of Gut microbiome atlas model msp_1266, a genome-scale metabolic model of [Acidiphilium] sp. CAG:727 (metagenomic species pangenome msp_1266): 10 reactions.
The model file names no subsystems; reactions are grouped by the subsystem or pathway that their identifiers have in BiGG, VMH, KEGG or MetaCyc, so a group may be only a fragment of its pathway.

reaction | equation | compartment | EC | gene rule | PMID
Glycerol:NAD+ oxidoreductase | NADH + H+ + D-Glyceraldehyde → NAD + Glycerol | cytosol | 1.1.1.1, 1.1.1.2, 1.1.1.21, 1.1.1.72 | - | -
ATP:glycerol 3-phosphotransferase | ATP + Glycerol → ADP + Glycerol-3-phosphate | cytosol | 2.7.1.30 | - | -
acyl-CoA:sn-glycerol-3-phosphate 1-O-acyltransferase | Glycerol-3-phosphate + Acyl-CoA → CoA + 1-Acyl-sn-glycerol 3-phosphate | cytosol | 2.3.1.15 | - | -
1-acylglycerol-3-phosphate O-acyltransferase | 1-Acyl-sn-glycerol 3-phosphate + Acyl-CoA → CoA + 1,2-diacyl-sn-glycerol 3-phosphate | cytosol | 2.3.1.51 | - | -
Glycerol:NADP+ oxidoreductase | NADPH + H+ + D-Glyceraldehyde → NADP + Glycerol | cytosol | 1.1.1.1, 1.1.1.2, 1.1.1.21, 1.1.1.72 | - | -
ATP:1,2-diacylglycerol 3-phosphotransferase | ATP + 1,2-Diacyl-sn-glycerol → ADP + 1,2-diacyl-sn-glycerol 3-phosphate | cytosol | 2.7.1.107 | - | -
1,2-Diacyl-sn-glycerol acylhydrolase | H2O + 1,2-Diacyl-sn-glycerol → Carboxylic acid + H+ + Glyceride | cytosol | 3.1.1.3, 3.1.1.79 | - | -
Glycerol-ester acylhydrolase | H2O + Glyceride → Carboxylic acid + H+ + Glycerol | cytosol | 3.1.1.23, 3.1.1.79 | - | -
UDPglucose:1,2-diacylglycerol 3-D-glucosyltransferase | UDP-glucose + 1,2-Diacyl-sn-glycerol ⇌ UDP + Glcbeta1->3acyl2Gro | cytosol | 2.4.1.157 | - | -
Diglucosyl diacylglycerol synthase | UDP-glucose + Glcbeta1->3acyl2Gro ⇌ UDP + Diglucosyl-diacylglycerol | cytosol | 2.4.1.- | - | -

Subsystem: Glycerolipid metabolism